MapMan bin: Protein homeostasis > ubiquitin-proteasome system > ubiquitin-fold protein conjugation > Cullin-based ubiquitylation complexes > CUL3-BTB E3 ubiquitin ligase complexes > BTB/POZ substrate adaptor activities > substate adaptor (LRB)
Species: Setaria viridis
Database: MapMan bin assignment (PLAZA 5.0)
Identifier: 19.2.2.8.2.2.2
Parent bin: Protein homeostasis > ubiquitin-proteasome system > ubiquitin-fold protein conjugation > Cullin-based ubiquitylation complexes > CUL3-BTB E3 ubiquitin ligase complexes > BTB/POZ substrate adaptor activities

Genes assigned to this bin (2):
- LOC117851337 (BTB/POZ domain-containing protein POB1)
- LOC117852749 (BTB/POZ domain-containing protein POB1)
